A KEGG organism pathway
Organism: Microplitis demolitor (Eukaryotes > Animals > Insects > Hymenoptera)
Genes are placed on KEGG's reference pathway by orthology. The organism may not use every step.

## Reaction sequence 1
(1) Acyl-CoA + Acetyl-CoA => 3-Oxoacyl-CoA. Acyl-CoA + Acetyl-CoA <=> CoA + 3-Oxoacyl-CoA (R00391, EC 2.3.1.16). Catalysed by acetyl-CoA acyltransferase 2: yip2 (103573725); acetyl-CoA acyltransferase: Mtpbeta (103580431).
(2) 3-Oxoacyl-CoA <=> (3S)-3-Hydroxyacyl-CoA. (3S)-3-Hydroxyacyl-CoA + NAD+ <=> 3-Oxoacyl-CoA + NADH + H+ (R01778, EC 1.1.1.211). Catalysed by enoyl-CoA hydratase / long-chain 3-hydroxyacyl-CoA dehydrogenase: Mtpalpha (103579736).
(3) (3S)-3-Hydroxyacyl-CoA <=> trans-2,3-Dehydroacyl-CoA. (3S)-3-Hydroxyacyl-CoA <=> trans-2,3-Dehydroacyl-CoA + H2O (R02685, EC 4.2.1.17). Catalysed by enoyl-CoA hydratase: Echs1 (103578406); enoyl-CoA hydratase / long-chain 3-hydroxyacyl-CoA dehydrogenase: Mtpalpha.
(4) trans-2,3-Dehydroacyl-CoA => Acyl-CoA. Acyl-CoA + NADP+ <=> trans-2,3-Dehydroacyl-CoA + NADPH + H+ (R07162, EC 1.3.1.38). Catalysed by mitochondrial enoyl-[acyl-carrier protein] reductase / trans-2-enoyl-CoA reductase: 103580211.
(5) From the substrate of step 1: Butanoyl-CoA + Acetyl-CoA => 3-Oxohexanoyl-CoA. Acetyl-CoA + Butanoyl-CoA <=> CoA + 3-Oxohexanoyl-CoA (R01177, EC 2.3.1.16). Catalysed by acetyl-CoA acyltransferase 2: yip2; acetyl-CoA acyltransferase: Mtpbeta.
(6) 3-Oxohexanoyl-CoA <=> (S)-Hydroxyhexanoyl-CoA. (S)-Hydroxyhexanoyl-CoA + NAD+ <=> 3-Oxohexanoyl-CoA + NADH + H+ (R04748, EC 1.1.1.211). Catalysed by enoyl-CoA hydratase / long-chain 3-hydroxyacyl-CoA dehydrogenase: Mtpalpha.
(7) (S)-Hydroxyhexanoyl-CoA <=> trans-Hex-2-enoyl-CoA. (S)-Hydroxyhexanoyl-CoA <=> trans-Hex-2-enoyl-CoA + H2O (R04749, EC 4.2.1.17). Catalysed by enoyl-CoA hydratase: Echs1; enoyl-CoA hydratase / long-chain 3-hydroxyacyl-CoA dehydrogenase: Mtpalpha.
(8) trans-Hex-2-enoyl-CoA => Hexanoyl-CoA. trans-Hex-2-enoyl-CoA + NADPH + H+ <=> Hexanoyl-CoA + NADP+ (R06985, EC 1.3.1.38). Catalysed by mitochondrial enoyl-[acyl-carrier protein] reductase / trans-2-enoyl-CoA reductase: 103580211.
(9) Hexanoyl-CoA + Acetyl-CoA => 3-Oxooctanoyl-CoA. Hexanoyl-CoA + Acetyl-CoA <=> CoA + 3-Oxooctanoyl-CoA (R04747, EC 2.3.1.16). Catalysed by acetyl-CoA acyltransferase 2: yip2; acetyl-CoA acyltransferase: Mtpbeta.
(10) 3-Oxooctanoyl-CoA <=> (S)-3-Hydroxyoctanoyl-CoA. (S)-3-Hydroxyoctanoyl-CoA + NAD+ <=> 3-Oxooctanoyl-CoA + NADH + H+ (R04745, EC 1.1.1.211). Catalysed by enoyl-CoA hydratase / long-chain 3-hydroxyacyl-CoA dehydrogenase: Mtpalpha.
(11) (S)-3-Hydroxyoctanoyl-CoA <=> trans-Oct-2-enoyl-CoA. (S)-3-Hydroxyoctanoyl-CoA <=> trans-Oct-2-enoyl-CoA + H2O (R04746, EC 4.2.1.17). Catalysed by enoyl-CoA hydratase: Echs1; enoyl-CoA hydratase / long-chain 3-hydroxyacyl-CoA dehydrogenase: Mtpalpha.
(12) trans-Oct-2-enoyl-CoA => Octanoyl-CoA. Octanoyl-CoA + NADP+ <=> trans-Oct-2-enoyl-CoA + NADPH + H+ (R03776, EC 1.3.1.38). Catalysed by mitochondrial enoyl-[acyl-carrier protein] reductase / trans-2-enoyl-CoA reductase: 103580211.
(13) Octanoyl-CoA + Acetyl-CoA => 3-Oxodecanoyl-CoA. Octanoyl-CoA + Acetyl-CoA <=> CoA + 3-Oxodecanoyl-CoA (R03778, EC 2.3.1.16). Catalysed by acetyl-CoA acyltransferase 2: yip2; acetyl-CoA acyltransferase: Mtpbeta.
(14) 3-Oxodecanoyl-CoA <=> (S)-Hydroxydecanoyl-CoA. (S)-Hydroxydecanoyl-CoA + NAD+ <=> 3-Oxodecanoyl-CoA + NADH + H+ (R04743, EC 1.1.1.211). Catalysed by enoyl-CoA hydratase / long-chain 3-hydroxyacyl-CoA dehydrogenase: Mtpalpha.
(15) (S)-Hydroxydecanoyl-CoA <=> trans-Dec-2-enoyl-CoA. (S)-Hydroxydecanoyl-CoA <=> trans-Dec-2-enoyl-CoA + H2O (R04744, EC 4.2.1.17). Catalysed by enoyl-CoA hydratase: Echs1; enoyl-CoA hydratase / long-chain 3-hydroxyacyl-CoA dehydrogenase: Mtpalpha.
(16) trans-Dec-2-enoyl-CoA => Decanoyl-CoA. Decanoyl-CoA + NADP+ <=> trans-Dec-2-enoyl-CoA + NADPH + H+ (R04753, EC 1.3.1.38). Catalysed by mitochondrial enoyl-[acyl-carrier protein] reductase / trans-2-enoyl-CoA reductase: 103580211.
(17) Decanoyl-CoA + Acetyl-CoA => 3-Oxododecanoyl-CoA. Decanoyl-CoA + Acetyl-CoA <=> CoA + 3-Oxododecanoyl-CoA (R04742, EC 2.3.1.16). Catalysed by acetyl-CoA acyltransferase 2: yip2; acetyl-CoA acyltransferase: Mtpbeta.
(18) 3-Oxododecanoyl-CoA <=> (S)-3-Hydroxydodecanoyl-CoA. (S)-3-Hydroxydodecanoyl-CoA + NAD+ <=> 3-Oxododecanoyl-CoA + NADH + H+ (R04741, EC 1.1.1.211). Catalysed by enoyl-CoA hydratase / long-chain 3-hydroxyacyl-CoA dehydrogenase: Mtpalpha.
(19) (S)-3-Hydroxydodecanoyl-CoA <=> 2-trans-Dodecenoyl-CoA. (S)-3-Hydroxydodecanoyl-CoA <=> 2-trans-Dodecenoyl-CoA + H2O (R04170, EC 4.2.1.17). Catalysed by enoyl-CoA hydratase: Echs1; enoyl-CoA hydratase / long-chain 3-hydroxyacyl-CoA dehydrogenase: Mtpalpha.
(20) 2-trans-Dodecenoyl-CoA => Lauroyl-CoA. Lauroyl-CoA + NADP+ <=> 2-trans-Dodecenoyl-CoA + NADPH + H+ (R03856, EC 1.3.1.38). Catalysed by mitochondrial enoyl-[acyl-carrier protein] reductase / trans-2-enoyl-CoA reductase: 103580211.
(21) Lauroyl-CoA + Acetyl-CoA => 3-Oxotetradecanoyl-CoA. Lauroyl-CoA + Acetyl-CoA <=> CoA + 3-Oxotetradecanoyl-CoA (R03858, EC 2.3.1.16). Catalysed by acetyl-CoA acyltransferase 2: yip2; acetyl-CoA acyltransferase: Mtpbeta.
(22) 3-Oxotetradecanoyl-CoA <=> (S)-3-Hydroxytetradecanoyl-CoA. (S)-3-Hydroxytetradecanoyl-CoA + NAD+ <=> 3-Oxotetradecanoyl-CoA + NADH (R04739, EC 1.1.1.211). Catalysed by enoyl-CoA hydratase / long-chain 3-hydroxyacyl-CoA dehydrogenase: Mtpalpha.
(23) (S)-3-Hydroxytetradecanoyl-CoA <=> trans-Tetradec-2-enoyl-CoA. (S)-3-Hydroxytetradecanoyl-CoA <=> trans-Tetradec-2-enoyl-CoA + H2O (R04740, EC 4.2.1.17). Catalysed by enoyl-CoA hydratase: Echs1; enoyl-CoA hydratase / long-chain 3-hydroxyacyl-CoA dehydrogenase: Mtpalpha.
(24) trans-Tetradec-2-enoyl-CoA => Tetradecanoyl-CoA. Tetradecanoyl-CoA + NADP+ <=> trans-Tetradec-2-enoyl-CoA + NADPH + H+ (R03989, EC 1.3.1.38). Catalysed by mitochondrial enoyl-[acyl-carrier protein] reductase / trans-2-enoyl-CoA reductase: 103580211.
(25) Tetradecanoyl-CoA + Acetyl-CoA => 3-Oxopalmitoyl-CoA. Tetradecanoyl-CoA + Acetyl-CoA <=> CoA + 3-Oxopalmitoyl-CoA (R03991, EC 2.3.1.16). Catalysed by acetyl-CoA acyltransferase 2: yip2; acetyl-CoA acyltransferase: Mtpbeta.
(26) 3-Oxopalmitoyl-CoA <=> (S)-3-Hydroxyhexadecanoyl-CoA. (S)-3-Hydroxyhexadecanoyl-CoA + NAD+ <=> 3-Oxopalmitoyl-CoA + NADH + H+ (R04737, EC 1.1.1.211). Catalysed by enoyl-CoA hydratase / long-chain 3-hydroxyacyl-CoA dehydrogenase: Mtpalpha.
(27) (S)-3-Hydroxyhexadecanoyl-CoA <=> trans-Hexadec-2-enoyl-CoA. (S)-3-Hydroxyhexadecanoyl-CoA <=> trans-Hexadec-2-enoyl-CoA + H2O (R04738, EC 4.2.1.17). Catalysed by enoyl-CoA hydratase: Echs1; enoyl-CoA hydratase / long-chain 3-hydroxyacyl-CoA dehydrogenase: Mtpalpha.
(28) trans-Hexadec-2-enoyl-CoA => Palmitoyl-CoA. Palmitoyl-CoA + NADP+ <=> trans-Hexadec-2-enoyl-CoA + NADPH + H+ (R01278, EC 1.3.1.38). Catalysed by mitochondrial enoyl-[acyl-carrier protein] reductase / trans-2-enoyl-CoA reductase: 103580211.

## Further reactions
  Palmitoyl-CoA => Hexadecanoic acid. Palmitoyl-CoA + H2O <=> CoA + Hexadecanoic acid (R01274, EC 3.1.2.22). Catalysed by palmitoyl-protein thioesterase: Ppt2 (103568200), Ppt1 (103568856).
  Malonyl-CoA + Very-long-chain acyl-CoA => Very-long-chain 3-oxoacyl-CoA. Very-long-chain acyl-CoA + Malonyl-CoA <=> Very-long-chain 3-oxoacyl-CoA + CO2 + CoA (R10825, EC 2.3.1.199). Catalysed by elongation of very long chain fatty acids protein 6: Baldspot (103572341); elongation of very long chain fatty acids protein 4: 103571286; elongation of very long chain fatty acids protein 7: 103575959, 103575960, 103575961.
  Very-long-chain 3-oxoacyl-CoA => Very-long-chain (3R)-3-hydroxyacyl-CoA. Very-long-chain (3R)-3-hydroxyacyl-CoA + NADP+ <=> Very-long-chain 3-oxoacyl-CoA + NADPH + H+ (R10826, EC 1.1.1.330). Catalysed by 17beta-estradiol 17-dehydrogenase / very-long-chain 3-oxoacyl-CoA reductase: spidey (103569315).
  Very-long-chain (3R)-3-hydroxyacyl-CoA => Very-long-chain trans-2,3-dehydroacyl-CoA. Very-long-chain (3R)-3-hydroxyacyl-CoA <=> Very-long-chain trans-2,3-dehydroacyl-CoA + H2O (R10827, EC 4.2.1.134). Catalysed by very-long-chain (3R)-3-hydroxyacyl-CoA dehydratase: Hacd1 (103577177), Hacd2 (103577877).
  Very-long-chain trans-2,3-dehydroacyl-CoA => Long-chain acyl-CoA. Very-long-chain acyl-CoA + NADP+ <=> Very-long-chain trans-2,3-dehydroacyl-CoA + NADPH + H+ (R10828, EC 1.3.1.93). Catalysed by very-long-chain enoyl-CoA reductase: Sc2 (103579818).

Name of this pathway: Fatty acid elongation - Microplitis demolitor
KEGG pathway mdl00062
Class: Metabolism > Lipid metabolism

## Modules complete in this genome
  Fatty acid elongation in endoplasmic reticulum (M00415)
  Fatty acid elongation in mitochondria (M00085)
